Organism: Chenopodium quinoa
Source: MapMan bin assignment (MapMan store resource 546)

Genes assigned to this bin (2):
- aur62006799-ra
- aur62000451-ra

MapMan bin: Chromatin organisation > histone chaperone activities > FACT histone chaperone complex > component SPT16
Identifier: 12.2.2.1
Parent bin: Chromatin organisation > histone chaperone activities > FACT histone chaperone complex
